AMP biosynthesis via de novo pathway in Alteromonas portus

Class: Purine metabolism. Proteins placed by automatic annotation (unreviewed entries).

Sub-pathway: AMP from IMP
Step 1 of 2: adenylosuccinate synthase (EC 6.3.4.4). Genes: purA (E5672_17915, A0A4U0ZBH3)
  IMP + L-aspartate + GTP = N(6)-(1,2-dicarboxyethyl)-AMP + GDP + phosphate + 2 H(+) [RHEA:15753]
Step 2 of 2: adenylosuccinate lyase (EC 4.3.2.2). Genes: purB (E5672_06035, A0A4U0ZIF4)
  (2S)-2-[5-amino-1-(5-phospho-beta-D-ribosyl)imidazole-4-carboxamido]succinate = 5-amino-1-(5-phospho-beta-D-ribosyl)imidazole-4-carboxamide + fumarate [RHEA:23920]
  N(6)-(1,2-dicarboxyethyl)-AMP = fumarate + AMP [RHEA:16853]
